Phenylalanine metabolism - Acidovorax sp. JS42
KEGG pathway ajs00360
Organism: Acidovorax sp. JS42 (Prokaryotes > Bacteria > Betaproteobacteria > Acidovorax)
Projected from a reference pathway through KEGG orthologs, so not all of it need apply to this organism.
Class: Metabolism > Amino acid metabolism

Reactions
* 2-Hydroxy-2,4-pentadienoate => 4-Hydroxy-2-oxopentanoate. 2-Hydroxy-2,4-pentadienoate + H2O <=> 4-Hydroxy-2-oxopentanoate (R02601, EC 4.2.1.80). Catalysed by 2-keto-4-pentenoate hydratase: Ajs_1712.
* 2-(1,2-Epoxy-1,2-dihydrophenyl)acetyl-CoA <=> 2-Oxepin-2(3H)-ylideneacetyl-CoA (R09837, EC 5.3.3.18). Catalysed by 2-(1,2-epoxy-1,2-dihydrophenyl)acetyl-CoA isomerase: Ajs_0122, Ajs_0110.
* 3-Oxo-5,6-dehydrosuberyl-CoA => 5-Carboxy-2-pentenoyl-CoA. 3-Oxo-5,6-dehydrosuberyl-CoA + CoA <=> 5-Carboxy-2-pentenoyl-CoA + Acetyl-CoA (R09839, EC 2.3.1.223). Catalysed by 2-(1,2-epoxy-1,2-dihydrophenyl)acetyl-CoA isomerase: Ajs_0122, Ajs_0110.
* 5-Carboxy-2-pentenoyl-CoA => (3S)-3-Hydroxyadipyl-CoA. 5-Carboxy-2-pentenoyl-CoA + H2O <=> (3S)-3-Hydroxyadipyl-CoA (R06942, EC 4.2.1.17). Catalysed by enoyl-CoA hydratase: Ajs_3623.
* (3S)-3-Hydroxyadipyl-CoA => 3-Oxoadipyl-CoA. (3S)-3-Hydroxyadipyl-CoA + NAD+ <=> 3-Oxoadipyl-CoA + NADH + H+ (R06941, EC 1.1.1.157). Catalysed by 3-hydroxybutyryl-CoA dehydrogenase: Ajs_1781, Ajs_3718.
* Phenylpyruvate <=> L-Phenylalanine. L-Phenylalanine + 2-Oxoglutarate <=> Phenylpyruvate + L-Glutamate (R00694, EC 2.6.1.57, 2.6.1.9). Catalysed by histidinol-phosphate aminotransferase: Ajs_3179, Ajs_0762; aromatic-amino-acid transaminase: Ajs_2151.
* D-Phenylalanine => Phenylpyruvate. D-Phenylalanine + H2O + Quinone <=> Phenylpyruvate + Ammonia + Hydroquinone (R01374, EC 1.4.5.1). Catalysed by D-amino-acid dehydrogenase: Ajs_0071, Ajs_3886, Ajs_2587.
* Phenylpyruvate => 2-Hydroxyphenylacetate. Phenylpyruvate + Oxygen <=> 2-Hydroxyphenylacetate + CO2 (R01372, EC 1.13.11.27). Catalysed by 4-hydroxyphenylpyruvate dioxygenase: Ajs_0520.
* 2-Phenylacetamide => Phenylacetic acid. 2-Phenylacetamide + H2O <=> Phenylacetic acid + Ammonia (R02540, EC 3.5.1.4). Catalysed by amidase: Ajs_2248.
* L-Phenylalanine => L-Tyrosine. Tetrahydrobiopterin + L-Phenylalanine + Oxygen <=> Dihydrobiopterin + L-Tyrosine + H2O (R01795, EC 1.14.16.1). Catalysed by phenylalanine-4-hydroxylase: Ajs_0518.
